Organism: Durio zibethinus
Source: MapMan bin assignment (PLAZA 5.0)

Genes assigned to this bin (2):
- Duzib187G0114
- Duzib264G0434

MapMan bin: Multi-process regulation > phosphatidylinositol and inositol phosphate system > degradation > inositol-polyphosphate 1-phosphatase (SAL)
Identifier: 27.5.2.3
Parent bin: Multi-process regulation > phosphatidylinositol and inositol phosphate system > degradation
